Lipoprotein biosynthesis (diacylglyceryl transfer) in Jeotgalibaca dankookensis

Class: Protein modification. Proteins placed by automatic annotation (unreviewed entries).

Member: phosphatidylglycerol--prolipoprotein diacylglyceryl transferase (EC 2.5.1.145). Genes: lgt (BW727_100025, A0A1S6ILL5)
  L-cysteinyl-[prolipoprotein] + a 1,2-diacyl-sn-glycero-3-phospho-(1'-sn-glycerol) = an S-1,2-diacyl-sn-glyceryl-L-cysteinyl-[prolipoprotein] + sn-glycerol 1-phosphate + H(+) [RHEA:56712]
